A KEGG organism pathway
Organism: Pleuronectes platessa (European plaice) (Eukaryotes > Animals > Fishes > other Teleostei)
Derived from the reference map by orthology, which does not show that the pathway is active here.

## Reaction sequence 1
1) trans,trans-Farnesyl diphosphate => Presqualene diphosphate. 2 trans,trans-Farnesyl diphosphate <=> Diphosphate + Presqualene diphosphate (R00702, EC 2.5.1.21). Catalysed by farnesyl-diphosphate farnesyltransferase: fdft1 (128459935).
2) Presqualene diphosphate => Squalene. Presqualene diphosphate + NADPH + H+ <=> Diphosphate + Squalene + NADP+ (R02872, EC 2.5.1.21). Catalysed by farnesyl-diphosphate farnesyltransferase: fdft1.
3) Squalene => (S)-2,3-Epoxysqualene. Squalene + Oxygen + [Reduced NADPH---hemoprotein reductase] <=> (S)-2,3-Epoxysqualene + [Oxidized NADPH---hemoprotein reductase] + H2O (R02874, EC 1.14.14.17). Catalysed by squalene monooxygenase: sqlea (128449849).
4) (S)-2,3-Epoxysqualene <=> Lanosterol (R03199, EC 5.4.99.7). Catalysed by lanosterol synthase: lss (128455909).
5) Lanosterol => 4,4-Dimethyl-5alpha-cholesta-8,14,24-trien-3beta-ol. Lanosterol + 3 [Reduced NADPH---hemoprotein reductase] + 3 Oxygen <=> 4,4-Dimethyl-5alpha-cholesta-8,14,24-trien-3beta-ol + Formate + 3 [Oxidized NADPH---hemoprotein reductase] + 4 H2O (R05640, EC 1.14.14.154). Catalysed by sterol 14alpha-demethylase: cyp51a1 (128462077).
6) 4,4-Dimethyl-5alpha-cholesta-8,14,24-trien-3beta-ol => 14-Demethyllanosterol. 14-Demethyllanosterol + NADP+ <=> 4,4-Dimethyl-5alpha-cholesta-8,14,24-trien-3beta-ol + NADPH + H+ (R05639, EC 1.3.1.70). Catalysed by Delta14-sterol reductase: tm7sf2 (128456950); Delta14-sterol reductase (lamin-B receptor): lbr (128460018).
7) 14-Demethyllanosterol => 4alpha-Methylzymosterol-4-carboxylate. 14-Demethyllanosterol + 6 Ferrocytochrome b5 + 3 Oxygen + 6 H+ <=> 4alpha-Methylzymosterol-4-carboxylate + 6 Ferricytochrome b5 + 4 H2O (R07509, EC 1.14.18.9). Catalysed by methylsterol monooxygenase: msmo1 (128430434).
8) 4alpha-Methylzymosterol-4-carboxylate => 3-Keto-4-methylzymosterol. 4alpha-Methylzymosterol-4-carboxylate + NADP+ <=> 3-Keto-4-methylzymosterol + NADPH + H+ + CO2 (R07494, EC 1.1.1.170). Catalysed by sterol-4alpha-carboxylate 3-dehydrogenase (decarboxylating): nsdhl (128445972).
9) 3-Keto-4-methylzymosterol => 4alpha-Methylzymosterol. 3-Keto-4-methylzymosterol + NADPH + H+ <=> 4alpha-Methylzymosterol + NADP+ (R07495, EC 1.1.1.270). Catalysed by 17beta-estradiol 17-dehydrogenase / 3beta-hydroxysteroid 3-dehydrogenase: hsd17b7 (128447646), 128455311.
10) 4alpha-Methylzymosterol => 4alpha-Carboxy-5alpha-cholesta-8,24-dien-3beta-ol. 4alpha-Methylzymosterol + 6 Ferrocytochrome b5 + 3 Oxygen + 6 H+ <=> 4alpha-Carboxy-5alpha-cholesta-8,24-dien-3beta-ol + 6 Ferricytochrome b5 + 4 H2O (R12403, EC 1.14.18.9). Catalysed by methylsterol monooxygenase: msmo1.
11) 4alpha-Carboxy-5alpha-cholesta-8,24-dien-3beta-ol => Zymosterone. 4alpha-Carboxy-5alpha-cholesta-8,24-dien-3beta-ol + NADP+ <=> Zymosterone + NADPH + H+ + CO2 (R12404, EC 1.1.1.170). Catalysed by sterol-4alpha-carboxylate 3-dehydrogenase (decarboxylating): nsdhl.
12) Zymosterone => Zymosterol. Zymosterone + NADPH + H+ <=> Zymosterol + NADP+ (R12405, EC 1.1.1.270). Catalysed by 17beta-estradiol 17-dehydrogenase / 3beta-hydroxysteroid 3-dehydrogenase: hsd17b7, 128455311.
13) Zymosterol <=> 5alpha-Cholest-8-en-3beta-ol. Zymosterol + NADPH + H+ <=> 5alpha-Cholest-8-en-3beta-ol + NADP+ (R07498, EC 1.3.1.72). Catalysed by Delta24-sterol reductase: dhcr24 (128447795).
14) 5alpha-Cholest-8-en-3beta-ol => Lathosterol. Lathosterol <=> 5alpha-Cholest-8-en-3beta-ol (R03353, EC 5.3.3.5). Catalysed by cholestenol Delta-isomerase: ebp (128442337).
15) Lathosterol => 7-Dehydrocholesterol. Lathosterol + 2 Ferrocytochrome b5 + Oxygen + 2 H+ <=> 7-Dehydrocholesterol + 2 Ferricytochrome b5 + 2 H2O (R07215, EC 1.14.19.20). Catalysed by Delta7-sterol 5-desaturase: 128445055, 128457009.
16) 7-Dehydrocholesterol => Cholesterol. Cholesterol + NAD+ <=> 7-Dehydrocholesterol + NADH + H+ (R01451, EC 1.3.1.21). Catalysed by 7-dehydrocholesterol reductase: dhcr7 (128441107). Alternatively: Cholesterol + NADP+ <=> 7-Dehydrocholesterol + NADPH + H+ (R01456, EC 1.3.1.21). Catalysed by 7-dehydrocholesterol reductase: dhcr7.

## Reaction sequence 2
1) 7-Dehydrocholesterol => Vitamin D3. 7-Dehydrocholesterol + hn <=> Vitamin D3 (R03311). Non-enzymatic.
2) Vitamin D3 => Calcidiol. Calcidiol + [Oxidized NADPH---hemoprotein reductase] + H2O <=> Vitamin D3 + [Reduced NADPH---hemoprotein reductase] + Oxygen (R03611, EC 1.14.14.24). Catalysed by vitamin D 25-hydroxylase: cyp2r1 (128449085).
3) Calcidiol => Calcitriol. Calcidiol + 2 Reduced adrenal ferredoxin + 2 H+ + Oxygen <=> Calcitriol + Oxidized adrenal ferredoxin + H2O (R03610, EC 1.14.15.18). Catalysed by calcidiol 1-monooxygenase (25-hydroxyvitamin D3 1alpha-hydroxylase): cyp27b1 (128449127).

## Further reactions
- Obtusifoliol => 4alpha-Methyl-5alpha-ergosta-8,14,24(28)-trien-3beta-ol. Obtusifoliol + 3 [Reduced NADPH---hemoprotein reductase] + 3 Oxygen <=> 4alpha-Methyl-5alpha-ergosta-8,14,24(28)-trien-3beta-ol + Formate + 3 [Oxidized NADPH---hemoprotein reductase] + 4 H2O (R05731, EC 1.14.14.154). Catalysed by sterol 14alpha-demethylase: cyp51a1.
- 4alpha-Methyl-5alpha-ergosta-8,14,24(28)-trien-3beta-ol => 4alpha-Methylfecosterol. 4alpha-Methyl-5alpha-ergosta-8,14,24(28)-trien-3beta-ol + NADPH + H+ <=> 4alpha-Methylfecosterol + NADP+ (R07483, EC 1.3.1.70). Catalysed by Delta14-sterol reductase: tm7sf2.
- 4alpha-Methylfecosterol <=> 24-Methylenelophenol (R07484, EC 5.3.3.5). Catalysed by cholestenol Delta-isomerase: ebp.
- Delta7-Avenasterol => 5-Dehydroavenasterol. Delta7-Avenasterol + 2 Ferrocytochrome b5 + Oxygen + 2 H+ <=> 5-Dehydroavenasterol + 2 Ferricytochrome b5 + 2 H2O (R07486, EC 1.14.19.20). Catalysed by Delta7-sterol 5-desaturase: 128445055, 128457009.
- 5-Dehydroavenasterol <=> Isofucosterol (R07487, EC 1.3.1.21). Catalysed by 7-dehydrocholesterol reductase: dhcr7.
- Isofucosterol => beta-Sitosterol. Isofucosterol + NADPH + H+ <=> beta-Sitosterol + NADP+ (R07488, EC 1.3.1.-). Catalysed by Delta24-sterol reductase: dhcr24.
- Episterol => 5-Dehydroepisterol. Episterol + 2 Ferrocytochrome b5 + Oxygen + 2 H+ <=> 5-Dehydroepisterol + 2 Ferricytochrome b5 + 2 H2O (R07491, EC 1.14.19.20). Catalysed by Delta7-sterol 5-desaturase: 128445055, 128457009.
- 5-Dehydroepisterol <=> 24-Methylenecholesterol (R07492, EC 1.3.1.21). Catalysed by 7-dehydrocholesterol reductase: dhcr7.
- 24-Methylenecholesterol => Campesterol. 24-Methylenecholesterol + NADPH + H+ <=> Campesterol + NADP+ (R07493, EC 1.3.1.-). Catalysed by Delta24-sterol reductase: dhcr24.
- Episterol => 5,7,24(28)-Ergostatrienol. Episterol + 2 Ferrocytochrome b5 + Oxygen + 2 H+ <=> 5,7,24(28)-Ergostatrienol + 2 Ferricytochrome b5 + 2 H2O (R07505). Catalysed by Delta7-sterol 5-desaturase: 128445055, 128457009.
- 24-Methylenecholesterol => 24-epi-Campesterol. 24-Methylenecholesterol + NADPH + H+ <=> 24-epi-Campesterol + NADP+ (R11096, EC 1.3.1.-). Catalysed by Delta24-sterol reductase: dhcr24.
- Lanosterol <=> 24,25-Dihydrolanosterol. Lanosterol + NADPH + H+ <=> 24,25-Dihydrolanosterol + NADP+ (R03689, EC 1.3.1.72). Catalysed by Delta24-sterol reductase: dhcr24.
- Lanosterol => 4,4-Dimethyl-5alpha-cholesta-8,14,24-trien-3beta-ol. Lanosterol + 6 Reduced ferredoxin + 6 H+ + 3 Oxygen <=> 4,4-Dimethyl-5alpha-cholesta-8,14,24-trien-3beta-ol + Formate + 6 Oxidized ferredoxin + 4 H2O (R12323, EC 1.14.15.36). Catalysed by sterol 14alpha-demethylase: cyp51a1.
- 14-Demethyllanosterol <=> 4,4-Dimethyl-5alpha-cholesta-8-en-3beta-ol. 14-Demethyllanosterol + NADPH + H+ <=> 4,4-Dimethyl-5alpha-cholesta-8-en-3beta-ol + NADP+ (R07499, EC 1.3.1.72). Catalysed by Delta24-sterol reductase: dhcr24.
- Zymosterol <=> 5alpha-Cholesta-7,24-dien-3beta-ol (R04804, EC 5.3.3.5). Catalysed by cholestenol Delta-isomerase: ebp.
- 7-Dehydrodesmosterol <=> 7-Dehydrocholesterol. 7-Dehydrodesmosterol + NADPH + H+ <=> 7-Dehydrocholesterol + NADP+ (R07507, EC 1.3.1.72). Catalysed by Delta24-sterol reductase: dhcr24.
- Lathosterol <=> 5alpha-Cholesta-7,24-dien-3beta-ol. Lathosterol + NADP+ <=> 5alpha-Cholesta-7,24-dien-3beta-ol + NADPH + H+ (R05703, EC 1.3.1.72). Catalysed by Delta24-sterol reductase: dhcr24.
- Cholesterol <=> Desmosterol. Cholesterol + NADP+ <=> Desmosterol + H+ + NADPH (R01457, EC 1.3.1.72). Catalysed by Delta24-sterol reductase: dhcr24.
- Cholesterol <=> Cholesterol ester. Acyl-CoA + Cholesterol <=> CoA + Cholesterol ester (R01461, EC 2.3.1.26). Catalysed by sterol O-acyltransferase: soat1 (128448477), soat2 (128448599).
- Cholesterol ester => Cholesterol. Cholesterol ester + H2O <=> Cholesterol + Fatty acid (R01462, EC 3.1.1.13). Catalysed by lysosomal acid lipase/cholesteryl ester hydrolase: lipf (128426645); bile salt-stimulated lipase: 128424659, 128424660, 128424880, 128438812.
- Calcidiol => Secalciferol. Calcidiol + 2 Reduced adrenal ferredoxin + 2 H+ + Oxygen <=> Secalciferol + 2 Oxidized adrenal ferredoxin + H2O (R09516, EC 1.14.15.16). Catalysed by vitamin D3 24-hydroxylase: cyp24a1 (128448985).
- Calcitriol => Calcitetrol. Calcitriol + 2 Reduced adrenal ferredoxin + 2 H+ + Oxygen <=> Calcitetrol + 2 Oxidized adrenal ferredoxin + H2O (R09515, EC 1.14.15.16). Catalysed by vitamin D3 24-hydroxylase: cyp24a1.

Name of this pathway: Steroid biosynthesis - Pleuronectes platessa (European plaice)
KEGG pathway pplt00100
Class: Metabolism > Lipid metabolism

## Modules complete in this genome
- Cholecalciferol biosynthesis (M00103)
- Cholesterol biosynthesis, FPP => cholesterol (M00101)
